A KEGG organism pathway
Organism: Peromyscus maniculatus bairdii (prairie deer mouse) (Eukaryotes > Animals > Mammals > Rodents)
Genes are placed on KEGG's reference pathway by orthology. The organism may not use every step.
Only part of this genome's gene assignments is listed here.

Genes
- Hmox1 (102918646): heme oxygenase 1 [K00510; EC 1.14.14.18]
- Dnmt1 (102911952): (RefSeq) DNA (cytosine-5)-methyltransferase 1 isoform X3 [K00558; EC 2.1.1.37]
- Pik3cb (102906892): phosphatidylinositol-4,5-bisphosphate 3-kinase catalytic subunit alpha/beta/delta [K00922; EC 2.7.1.153]
- Pik3ca (102918619): phosphatidylinositol-4,5-bisphosphate 3-kinase catalytic subunit alpha/beta/delta [K00922; EC 2.7.1.153]
- Pik3cd (102928290): phosphatidylinositol-4,5-bisphosphate 3-kinase catalytic subunit alpha/beta/delta [K00922; EC 2.7.1.153]
- Pten (102922854): phosphatidylinositol-3,4,5-trisphosphate 3-phosphatase and dual-specificity protein phosphatase PTEN [K01110; EC 3.1.3.16, 3.1.3.48, 3.1.3.67]
- Plcg1 (102913131): phosphatidylinositol phospholipase C, gamma-1 [K01116; EC 3.1.4.11]
- Plau (102928040): urokinase plasminogen activator [K01348; EC 3.4.21.73]
- Gls2 (102914977): glutaminase [K01425; EC 3.5.1.2]
- Apc2 (102903498): (RefSeq) adenomatous polyposis coli protein 2 isoform X1 [K02085]
- Apc (102927411): (RefSeq) adenomatous polyposis coli protein isoform X2 [K02085]
- Cdk6 (102915619): (RefSeq) cyclin-dependent kinase 6 [K02091; EC 2.7.11.22]
- Bcl2 (102924085): apoptosis regulator Bcl-2 [K02161]
- Casp3 (102911528): caspase 3 [K02187; EC 3.4.22.56]
- Fzd3 (102908177): frizzled 3 [K02329]
- Mcl1 (102921345): myeloid leukemia cell differntiation protein MCL-1 [K02539]
- Nfkb1 (102922508): nuclear factor NF-kappa-B p105 subunit [K02580]
- Notch1 (102924449): Notch 1 [K02599]
- Pik3r1 (102905601): phosphoinositide-3-kinase regulatory subunit alpha/beta/delta [K02649]
- Pik3r2 (102908587): phosphoinositide-3-kinase regulatory subunit alpha/beta/delta [K02649]
- Pik3r3 (102926430): phosphoinositide-3-kinase regulatory subunit alpha/beta/delta [K02649]
- Prkca (102912068): (RefSeq) protein kinase C alpha type isoform X1 [K02677; EC 2.7.11.13]
- Hras (102905357): GTPase HRas [K02833]
- Sos2 (102904772): son of sevenless [K03099]
- Sos1 (102907762): son of sevenless [K03099]
- Pdgfa (102908814): platelet-derived growth factor subunit A [K04359]
- Egfr (102910428): (RefSeq) epidermal growth factor receptor isoform X1 [K04361; EC 2.7.10.1]
- Pdgfra (102927320): (RefSeq) platelet-derived growth factor receptor alpha [K04363; EC 2.7.10.1]
- Grb2 (102905749): growth factor receptor-bound protein 2 [K04364]
- Raf1 (102913391): (RefSeq) RAF proto-oncogene serine\/threonine-protein kinase [K04366; EC 2.7.11.1]
- Map2k1 (102908507): (RefSeq) dual specificity mitogen-activated protein kinase kinase 1 isoform X1 [K04368; EC 2.7.12.2]
- Map2k2 (102918665): (RefSeq) dual specificity mitogen-activated protein kinase kinase 2 isoform X2 [K04369; EC 2.7.12.2]
- Mapk3 (102904106): (RefSeq) mitogen-activated protein kinase 3 [K04371; EC 2.7.11.24]
- Mapk1 (102918009): (RefSeq) mitogen-activated protein kinase 1 [K04371; EC 2.7.11.24]
- Myc (102914254): Myc proto-oncogene protein [K04377]
- Stmn1 (102914407): stathmin 1 [K04381]
- Crkl (102906003): C-crk adapter molecule crk [K04438]
- Crk (102910752): C-crk adapter molecule crk [K04438]
- Rps6ka5 (102913758): (RefSeq) ribosomal protein S6 kinase alpha-5 isoform X1 [K04445; EC 2.7.11.1]
- Tp53 (102922013): (RefSeq) cellular tumor antigen p53 isoform X1 [K04451]
- Mapk7 (102907496): (RefSeq) mitogen-activated protein kinase 7 isoform X1 [K04464; EC 2.7.11.24]
- Crebbp (102903936): (RefSeq) CREB-binding protein isoform X1 [K04498; EC 2.3.1.48]
- Ep300 (102904860): (RefSeq) histone acetyltransferase p300 isoform X1 [K04498; EC 2.3.1.48]
- Ccnd1 (102915346): G1/S-specific cyclin-D1 [K04503]
- Rhoa (102921238): Ras homolog gene family, member A [K04513]
- Rock1 (102907796): (RefSeq) rho-associated protein kinase 1 [K04514; EC 2.7.11.39]
- Bmpr2 (102917833): (RefSeq) bone morphogenetic protein receptor type-2 [K04671; EC 2.7.11.30]
- Stat3 (102928075): signal transducer and activator of transcription 3 [K04692]
- Socs1 (102926632): suppressor of cytokine signaling 1 [K04694]
- Pim1 (102914859): (RefSeq) serine\/threonine-protein kinase pim-1 isoform X1 [K04702; EC 2.7.11.1]
- Atm (102914177): (RefSeq) serine-protein kinase ATM isoform X1 [K04728; EC 2.7.11.1]
- Erbb2 (102909538): (RefSeq) receptor tyrosine-protein kinase erbB-2 [K05083; EC 2.7.10.1]
- Erbb3 (102907967): (RefSeq) receptor tyrosine-protein kinase erbB-3 [K05084; EC 2.7.10.1]
- Pdgfrb (102915075): (RefSeq) platelet-derived growth factor receptor beta isoform X2 [K05089; EC 2.7.10.1]
- Fgfr3 (102922831): (RefSeq) fibroblast growth factor receptor 3 isoform X2 [K05094; EC 2.7.10.1]
- Met (102921464): (RefSeq) hepatocyte growth factor receptor isoform X1 [K05099; EC 2.7.10.1]
- Efna3 (102904929): ephrin-A [K05462]
- Efna2 (102905984): ephrin-A [K05462]
- Efna4 (102916066): ephrin-A [K05462]
- Efna1 (102916600): ephrin-A [K05462]
- Efna5 (102918352): ephrin-A [K05462]
- 102911743: multidrug resistance protein 2 isoform X1 [K05658; EC 7.6.2.2]
- 107402875: ATP-dependent translocase ABCB1 [K05658; EC 7.6.2.2]
- Abcc1 (102913212): ATP-binding cassette, subfamily C (CFTR/MRP), member 1 [K05665; EC 7.6.2.3]
- Pak4 (102926429): (RefSeq) serine\/threonine-protein kinase PAK 4 [K05734; EC 2.7.11.1]
- Rdx (102915736): radixin [K05762]
- Plcg2 (102923228): phosphatidylinositol phospholipase C, gamma-2 [K05859; EC 3.1.4.11]
- Cdc25b (102910371): (RefSeq) M-phase inducer phosphatase 2 isoform X1 [K05866; EC 3.1.3.48]
- Cdc25c (102924425): (RefSeq) M-phase inducer phosphatase 3 isoform X1 [K05867; EC 3.1.3.48]
- Hdac2 (102907958): (RefSeq) histone deacetylase 2 [K06067; EC 3.5.1.98]
- Hdac1 (102919653): (RefSeq) histone deacetylase 1 [K06067; EC 3.5.1.98]
- Tnr (102906774): tenascin [K06252]
- Tnn (102907399): tenascin [K06252]
- Tnxb (102917311): tenascin [K06252]
- Tnc (102927623): tenascin [K06252]
- Shc1 (102912745): SHC-transforming protein 1 [K06279]
- Itga5 (102925798): integrin alpha-5 [K06484]
- Itgb3 (102905522): integrin beta-3 [K06493]
- Abl1 (102923329): (RefSeq) tyrosine-protein kinase ABL1 isoform X1 [K06619; EC 2.7.10.2]
- E2f3 (102914176): transcription factor E2F3 [K06620]
- Cdkn1b (102927400): cyclin-dependent kinase inhibitor 1B [K06624]
- Cdkn1a (102918080): cyclin-dependent kinase inhibitor 1A [K06625]
- Ccne2 (102912738): (RefSeq) G1\/S-specific cyclin-E2 isoform X1 [K06626]
- Ccne1 (102925286): (RefSeq) G1\/S-specific cyclin-E1 [K06626]
- Mdm2 (102928275): E3 ubiquitin-protein ligase Mdm2 [K06643; EC 2.3.2.27]
- 143270516: E3 ubiquitin-protein ligase Mdm2 [K06643; EC 2.3.2.27]
- Cdc25a (102903126): (RefSeq) M-phase inducer phosphatase 1 isoform X1 [K06645; EC 3.1.3.48]
- Irs2 (102925488): insulin receptor substrate 2 [K07187]
- Mtor (102909047): (RefSeq) serine\/threonine-protein kinase mTOR [K07203; EC 2.7.11.1]
- Rptor (102926849): regulatory associated protein of mTOR [K07204]
- Ikbkb (102911820): (RefSeq) inhibitor of nuclear factor kappa-B kinase subunit beta [K07209; EC 2.7.11.10]
- Cyp1b1 (102906854): cytochrome P450 family 1 subfamily B1 [K07410; EC 1.14.14.1]
- Cyp24a1 (102907668): vitamin D3 24-hydroxylase [K07436; EC 1.14.15.16]
- Vim (102922400): vimentin [K07606]
- Kras (102914260): GTPase KRas [K07827]
- Nras (102928135): GTPase NRas [K07828]
- Mmp16 (102917779): matrix metalloproteinase-16 (membrane-inserted) [K07996; EC 3.4.24.-]
- Ezr (102913498): ezrin [K08007]
- Ddit4 (102913461): DNA-damage-inducible transcript 4 [K08270]
- St14 (102909468): suppressor of tumorigenicity protein 14 [K08670; EC 3.4.21.109]
- Hmga2 (102927377): (RefSeq) high mobility group protein HMGI-C isoform X1 [K09283]
- E2f2 (102915886): transcription factor E2F2 [K09389]
- Mdm4 (102922523): protein Mdm4 [K10127]
- Serpinb5 (102925024): serpin B5 [K10139]
- Ccng1 (102921814): cyclin G1 [K10145]
- Tp63 (102922790): tumor protein p63 [K10149]
- Ccnd2 (102927151): G1/S-specific cyclin-D2 [K10151]
- Ube2i (102913502): ubiquitin-conjugating enzyme E2 I [K10577]
- 102928657: ubiquitin-conjugating enzyme E2 I [K10577]
- Hdac4 (102904002): (RefSeq) histone deacetylase 4 isoform X14 [K11406; EC 3.5.1.98]
- Hdac5 (102926952): (RefSeq) histone deacetylase 5 isoform X2 [K11406; EC 3.5.1.98]
- Sirt1 (102911983): (RefSeq) NAD-dependent protein deacetylase sirtuin-1 [K11411; EC 2.3.1.286]
- Ezh2 (102913802): (RefSeq) histone-lysine N-methyltransferase EZH2 isoform X1 [K11430; EC 2.1.1.356]
- Bmi1 (102917747): (RefSeq) polycomb complex protein BMI-1 isoform X1 [K11459]
- Dicer1 (102906391): (RefSeq) endoribonuclease Dicer isoform X1 [K11592; EC 3.1.26.-]
- Ptgs2 (102923319): prostaglandin-endoperoxide synthase 2 [K11987; EC 1.14.99.1]
- Trim71 (102928057): tripartite motif-containing protein 71 [K12035; EC 2.3.2.27]
- Marcks (121823256): myristoylated alanine-rich C-kinase substrate [K12561]
- Tgfb2 (102927269): transforming growth factor beta-2 [K13376]
- Slc7a1 (102920937): solute carrier family 7 (cationic amino acid transporter), member 1 [K13863]
- Bak1 (102913383): Bcl-2 homologous antagonist/killer [K14021]
- Slc45a3 (102917984): solute carrier family 45, member 3 [K15379]
- Irs1 (102910396): insulin receptor substrate 1 [K16172]
- Bcl2l11 (102914074): Bcl-2-like protein 11 [K16341]
- Thbs1 (102923190): thrombospondin-1 [K16857]
- Timp3 (102916339): metalloproteinase inhibitor 3 [K16866]
- Spry2 (102920561): protein sprouty homolog 2 [K17383]
- Pdgfb (102927118): platelet-derived growth factor subunit B [K17386]
- Kif23 (102916885): kinesin-like protein KIF23 isoform X1 [K17387]
- Dnmt3a (102927837): (RefSeq) DNA (cytosine-5)-methyltransferase 3A isoform X1 [K17398; EC 2.1.1.37]
- Zfpm2 (102914117): zinc finger protein ZFPM2 [K17442]
- Shc4 (102920173): SHC-transforming protein 4 [K17449]
- E2f1 (102910616): transcription factor E2F1 [K17454]
- Prkce (102925292): (RefSeq) protein kinase C epsilon type isoform X1 [K18050; EC 2.7.11.13]
- Prkcb (102903918): (RefSeq) protein kinase C beta type isoform X2 [K19662; EC 2.7.11.13]
- Prkcg (102916546): (RefSeq) protein kinase C gamma type isoform X1 [K19663; EC 2.7.11.13]
- Notch2 (102918584): Notch 2 [K20994]
- Notch3 (102910809): Notch 3 [K20995]
- Notch4 (102905027): Notch 4 [K20996]
- Fscn1 (102926968): fascin 1 [K23551]
- Zeb2 (102908841): zinc finger homeobox protein 2 [K23560]

This pathway is MicroRNAs in cancer - Peromyscus maniculatus bairdii (prairie deer mouse).
KEGG pathway pmav05206
Class: Human Diseases > Cancer: overview
